AGORA2 Klebsiella oxytoca ICU1 2b: Peptide metabolism
Organism: Klebsiella oxytoca ICU1 2b
18 reactions and 8 genes.
Reactions are grouped by the subsystem they have in other AGORA2 strains.

- L-alanyl-L-aspartate + Water ⇌ L-alanine + L-aspartate in the cytoplasm. Hydrolysis of L-alanyl-L-aspartate (EC 3.4.11.23), encoded by Klebsiella_oxytoca_ICU1_2b__.RAST.CDS.3734 or Klebsiella_oxytoca_ICU1_2b__.RAST.CDS.2149 or Klebsiella_oxytoca_ICU1_2b__.RAST.CDS.3238 or Klebsiella_oxytoca_ICU1_2b__.RAST.CDS.2209 or Klebsiella_oxytoca_ICU1_2b__.RAST.CDS.1836 or Klebsiella_oxytoca_ICU1_2b__.RAST.CDS.867 or Klebsiella_oxytoca_ICU1_2b__.RAST.CDS.1718 or Klebsiella_oxytoca_ICU1_2b__.RAST.CDS.788 or Klebsiella_oxytoca_ICU1_2b__.RAST.CDS.1718. MetaNetX MNXR63966.
- L-alanyl-L-glutamine + Water ⇌ L-alanine + L-glutamine in the cytoplasm. Hydrolysis of L-alanyl-L-glutamine (EC 3.4.11.23), encoded by Klebsiella_oxytoca_ICU1_2b__.RAST.CDS.3734 or Klebsiella_oxytoca_ICU1_2b__.RAST.CDS.2149 or Klebsiella_oxytoca_ICU1_2b__.RAST.CDS.3238 or Klebsiella_oxytoca_ICU1_2b__.RAST.CDS.2209 or Klebsiella_oxytoca_ICU1_2b__.RAST.CDS.1836 or Klebsiella_oxytoca_ICU1_2b__.RAST.CDS.867 or Klebsiella_oxytoca_ICU1_2b__.RAST.CDS.1718 or Klebsiella_oxytoca_ICU1_2b__.RAST.CDS.788 or Klebsiella_oxytoca_ICU1_2b__.RAST.CDS.1718. MetaNetX MNXR63967.
- L-alanyl-L-glutamate + Water ⇌ L-alanine + L-glutamate in the cytoplasm. Hydrolysis of L-alanyl-L-glutamate (EC 3.4.11.23), encoded by Klebsiella_oxytoca_ICU1_2b__.RAST.CDS.2149 or Klebsiella_oxytoca_ICU1_2b__.RAST.CDS.3734 or Klebsiella_oxytoca_ICU1_2b__.RAST.CDS.2209 or Klebsiella_oxytoca_ICU1_2b__.RAST.CDS.3238 or Klebsiella_oxytoca_ICU1_2b__.RAST.CDS.1836 or Klebsiella_oxytoca_ICU1_2b__.RAST.CDS.867 or Klebsiella_oxytoca_ICU1_2b__.RAST.CDS.1718 or Klebsiella_oxytoca_ICU1_2b__.RAST.CDS.788 or Klebsiella_oxytoca_ICU1_2b__.RAST.CDS.1718. MetaNetX MNXR46338.
- L-alanylglycine + Water ⇌ L-alanine + Glycine in the cytoplasm. Hydrolysis of L-alanylglycine (EC 3.4.11.23), encoded by Klebsiella_oxytoca_ICU1_2b__.RAST.CDS.2149 or Klebsiella_oxytoca_ICU1_2b__.RAST.CDS.3734 or Klebsiella_oxytoca_ICU1_2b__.RAST.CDS.3238 or Klebsiella_oxytoca_ICU1_2b__.RAST.CDS.2209 or Klebsiella_oxytoca_ICU1_2b__.RAST.CDS.1836 or Klebsiella_oxytoca_ICU1_2b__.RAST.CDS.867 or Klebsiella_oxytoca_ICU1_2b__.RAST.CDS.1718 or Klebsiella_oxytoca_ICU1_2b__.RAST.CDS.788 or Klebsiella_oxytoca_ICU1_2b__.RAST.CDS.1718. MetaNetX MNXR63968.
- L-alanyl-L-histidine + Water ⇌ L-alanine + L-histidine in the cytoplasm. Hydrolysis of L-alanyl-L-histidine (EC 3.4.11.23), encoded by Klebsiella_oxytoca_ICU1_2b__.RAST.CDS.3734 or Klebsiella_oxytoca_ICU1_2b__.RAST.CDS.2149 or Klebsiella_oxytoca_ICU1_2b__.RAST.CDS.3238 or Klebsiella_oxytoca_ICU1_2b__.RAST.CDS.2209 or Klebsiella_oxytoca_ICU1_2b__.RAST.CDS.1836 or Klebsiella_oxytoca_ICU1_2b__.RAST.CDS.867 or Klebsiella_oxytoca_ICU1_2b__.RAST.CDS.1718 or Klebsiella_oxytoca_ICU1_2b__.RAST.CDS.788 or Klebsiella_oxytoca_ICU1_2b__.RAST.CDS.1718. MetaNetX MNXR63969.
- L-alanyl-L-leucine + Water ⇌ L-alanine + L-leucine in the cytoplasm. Hydrolysis of L-alanyl-L-leucine (EC 3.4.11.23), encoded by Klebsiella_oxytoca_ICU1_2b__.RAST.CDS.2149 or Klebsiella_oxytoca_ICU1_2b__.RAST.CDS.3734 or Klebsiella_oxytoca_ICU1_2b__.RAST.CDS.2209 or Klebsiella_oxytoca_ICU1_2b__.RAST.CDS.3238 or Klebsiella_oxytoca_ICU1_2b__.RAST.CDS.1836 or Klebsiella_oxytoca_ICU1_2b__.RAST.CDS.867 or Klebsiella_oxytoca_ICU1_2b__.RAST.CDS.1718 or Klebsiella_oxytoca_ICU1_2b__.RAST.CDS.788 or Klebsiella_oxytoca_ICU1_2b__.RAST.CDS.1718. MetaNetX MNXR14387.
- L-alanyl-L-threonine + Water ⇌ L-alanine + L-threonine in the cytoplasm. Hydrolysis of L-alanyl-L-threonine (EC 3.4.11.23), encoded by Klebsiella_oxytoca_ICU1_2b__.RAST.CDS.2149 or Klebsiella_oxytoca_ICU1_2b__.RAST.CDS.3734 or Klebsiella_oxytoca_ICU1_2b__.RAST.CDS.3238 or Klebsiella_oxytoca_ICU1_2b__.RAST.CDS.2209 or Klebsiella_oxytoca_ICU1_2b__.RAST.CDS.1836 or Klebsiella_oxytoca_ICU1_2b__.RAST.CDS.867 or Klebsiella_oxytoca_ICU1_2b__.RAST.CDS.1718 or Klebsiella_oxytoca_ICU1_2b__.RAST.CDS.788 or Klebsiella_oxytoca_ICU1_2b__.RAST.CDS.1718. MetaNetX MNXR80879.
- Water + L-methionyl-L-alanine ⇌ L-alanine + L-methionine in the cytoplasm. Hydrolysis of L-methionyl-L-alanine (EC 3.4.11.23), encoded by Klebsiella_oxytoca_ICU1_2b__.RAST.CDS.3734 or Klebsiella_oxytoca_ICU1_2b__.RAST.CDS.2149 or Klebsiella_oxytoca_ICU1_2b__.RAST.CDS.2209 or Klebsiella_oxytoca_ICU1_2b__.RAST.CDS.3238 or Klebsiella_oxytoca_ICU1_2b__.RAST.CDS.1836 or Klebsiella_oxytoca_ICU1_2b__.RAST.CDS.867 or Klebsiella_oxytoca_ICU1_2b__.RAST.CDS.1718 or Klebsiella_oxytoca_ICU1_2b__.RAST.CDS.788 or Klebsiella_oxytoca_ICU1_2b__.RAST.CDS.1718. MetaNetX MNXR80876.
- Glycyl-L-methionine + Water ⇌ Glycine + L-methionine in the cytoplasm. Hydrolysis of Glycyl-L-methionine (EC 3.4.11.23), encoded by Klebsiella_oxytoca_ICU1_2b__.RAST.CDS.3734 or Klebsiella_oxytoca_ICU1_2b__.RAST.CDS.2149 or Klebsiella_oxytoca_ICU1_2b__.RAST.CDS.3238 or Klebsiella_oxytoca_ICU1_2b__.RAST.CDS.2209 or Klebsiella_oxytoca_ICU1_2b__.RAST.CDS.1836 or Klebsiella_oxytoca_ICU1_2b__.RAST.CDS.867 or Klebsiella_oxytoca_ICU1_2b__.RAST.CDS.1718 or Klebsiella_oxytoca_ICU1_2b__.RAST.CDS.788 or Klebsiella_oxytoca_ICU1_2b__.RAST.CDS.1718. MetaNetX MNXR63965.
- Glycyl-L-asparagine + Water ⇌ L-asparagine + Glycine in the cytoplasm. Hydrolysis of Glycyl-L-asparagine (EC 3.4.11.23), encoded by Klebsiella_oxytoca_ICU1_2b__.RAST.CDS.3734 or Klebsiella_oxytoca_ICU1_2b__.RAST.CDS.2149 or Klebsiella_oxytoca_ICU1_2b__.RAST.CDS.3238 or Klebsiella_oxytoca_ICU1_2b__.RAST.CDS.2209 or Klebsiella_oxytoca_ICU1_2b__.RAST.CDS.1836 or Klebsiella_oxytoca_ICU1_2b__.RAST.CDS.867 or Klebsiella_oxytoca_ICU1_2b__.RAST.CDS.1718 or Klebsiella_oxytoca_ICU1_2b__.RAST.CDS.788 or Klebsiella_oxytoca_ICU1_2b__.RAST.CDS.1718. MetaNetX MNXR63971.
- Glycyl-L-aspartate + Water ⇌ L-aspartate + Glycine in the cytoplasm. Hydrolysis of Glycyl-L-aspartate (EC 3.4.11.23), encoded by Klebsiella_oxytoca_ICU1_2b__.RAST.CDS.3734 or Klebsiella_oxytoca_ICU1_2b__.RAST.CDS.2149 or Klebsiella_oxytoca_ICU1_2b__.RAST.CDS.2209 or Klebsiella_oxytoca_ICU1_2b__.RAST.CDS.3238 or Klebsiella_oxytoca_ICU1_2b__.RAST.CDS.1836 or Klebsiella_oxytoca_ICU1_2b__.RAST.CDS.867 or Klebsiella_oxytoca_ICU1_2b__.RAST.CDS.1718 or Klebsiella_oxytoca_ICU1_2b__.RAST.CDS.788 or Klebsiella_oxytoca_ICU1_2b__.RAST.CDS.1718. MetaNetX MNXR63975.
- Glycyl-L-glutamine + Water ⇌ L-glutamine + Glycine in the cytoplasm. Hydrolysis of Glycyl-L-glutamine (EC 3.4.11.23), encoded by Klebsiella_oxytoca_ICU1_2b__.RAST.CDS.3734 or Klebsiella_oxytoca_ICU1_2b__.RAST.CDS.2149 or Klebsiella_oxytoca_ICU1_2b__.RAST.CDS.2209 or Klebsiella_oxytoca_ICU1_2b__.RAST.CDS.3238 or Klebsiella_oxytoca_ICU1_2b__.RAST.CDS.1836 or Klebsiella_oxytoca_ICU1_2b__.RAST.CDS.867 or Klebsiella_oxytoca_ICU1_2b__.RAST.CDS.1718 or Klebsiella_oxytoca_ICU1_2b__.RAST.CDS.788 or Klebsiella_oxytoca_ICU1_2b__.RAST.CDS.1718. MetaNetX MNXR63972.
- Glycyl-L-glutamate + Water ⇌ L-glutamate + Glycine in the cytoplasm. Hydrolysis of Glycyl-L-glutamate (EC 3.4.11.23), encoded by Klebsiella_oxytoca_ICU1_2b__.RAST.CDS.3734 or Klebsiella_oxytoca_ICU1_2b__.RAST.CDS.2149 or Klebsiella_oxytoca_ICU1_2b__.RAST.CDS.2209 or Klebsiella_oxytoca_ICU1_2b__.RAST.CDS.3238 or Klebsiella_oxytoca_ICU1_2b__.RAST.CDS.1836 or Klebsiella_oxytoca_ICU1_2b__.RAST.CDS.867 or Klebsiella_oxytoca_ICU1_2b__.RAST.CDS.1718 or Klebsiella_oxytoca_ICU1_2b__.RAST.CDS.788 or Klebsiella_oxytoca_ICU1_2b__.RAST.CDS.1718. MetaNetX MNXR63973.
- Glycylleucine + Water ⇌ Glycine + L-leucine in the cytoplasm. Hydrolysis of Glycylleucine (EC 3.4.11.2), encoded by Klebsiella_oxytoca_ICU1_2b__.RAST.CDS.2149 or Klebsiella_oxytoca_ICU1_2b__.RAST.CDS.3734 or Klebsiella_oxytoca_ICU1_2b__.RAST.CDS.3238 or Klebsiella_oxytoca_ICU1_2b__.RAST.CDS.2209 or Klebsiella_oxytoca_ICU1_2b__.RAST.CDS.1836 or Klebsiella_oxytoca_ICU1_2b__.RAST.CDS.867 or Klebsiella_oxytoca_ICU1_2b__.RAST.CDS.1718 or Klebsiella_oxytoca_ICU1_2b__.RAST.CDS.788 or Klebsiella_oxytoca_ICU1_2b__.RAST.CDS.1718. MetaNetX MNXR100349.
- Glycylphenylalanine + Water ⇌ Glycine + L-phenylalanine in the cytoplasm. Hydrolysis of Glycylphenylalanine (EC 3.4.11.2), encoded by Klebsiella_oxytoca_ICU1_2b__.RAST.CDS.2149 or Klebsiella_oxytoca_ICU1_2b__.RAST.CDS.3734 or Klebsiella_oxytoca_ICU1_2b__.RAST.CDS.3238 or Klebsiella_oxytoca_ICU1_2b__.RAST.CDS.2209 or Klebsiella_oxytoca_ICU1_2b__.RAST.CDS.1836 or Klebsiella_oxytoca_ICU1_2b__.RAST.CDS.867 or Klebsiella_oxytoca_ICU1_2b__.RAST.CDS.1718 or Klebsiella_oxytoca_ICU1_2b__.RAST.CDS.788 or Klebsiella_oxytoca_ICU1_2b__.RAST.CDS.1718. MetaNetX MNXR100357.
- Glycylproline + Water ⇌ Glycine + L-proline in the cytoplasm. Hydrolysis of Prolylglycine (EC 3.4.13.18), encoded by Klebsiella_oxytoca_ICU1_2b__.RAST.CDS.3734 or Klebsiella_oxytoca_ICU1_2b__.RAST.CDS.2149 or Klebsiella_oxytoca_ICU1_2b__.RAST.CDS.2209 or Klebsiella_oxytoca_ICU1_2b__.RAST.CDS.3238 or Klebsiella_oxytoca_ICU1_2b__.RAST.CDS.1836 or Klebsiella_oxytoca_ICU1_2b__.RAST.CDS.867 or Klebsiella_oxytoca_ICU1_2b__.RAST.CDS.1718 or Klebsiella_oxytoca_ICU1_2b__.RAST.CDS.788 or Klebsiella_oxytoca_ICU1_2b__.RAST.CDS.1718. MetaNetX MNXR100360.
- Glycyl-L-tyrosine + Water ⇌ Glycine + L-tyrosine in the cytoplasm. Hydrolysis of Glycyl-L-tyrosine (EC 3.4.11.23), encoded by Klebsiella_oxytoca_ICU1_2b__.RAST.CDS.3734 or Klebsiella_oxytoca_ICU1_2b__.RAST.CDS.2149 or Klebsiella_oxytoca_ICU1_2b__.RAST.CDS.2209 or Klebsiella_oxytoca_ICU1_2b__.RAST.CDS.3238 or Klebsiella_oxytoca_ICU1_2b__.RAST.CDS.1836 or Klebsiella_oxytoca_ICU1_2b__.RAST.CDS.867 or Klebsiella_oxytoca_ICU1_2b__.RAST.CDS.1718 or Klebsiella_oxytoca_ICU1_2b__.RAST.CDS.788 or Klebsiella_oxytoca_ICU1_2b__.RAST.CDS.1718. MetaNetX MNXR29607.
- Gly-Cys + Water → L-cysteine + Glycine in the cytoplasm. Gly-Cys aminopeptidase, encoded by Klebsiella_oxytoca_ICU1_2b__.RAST.CDS.3734 or Klebsiella_oxytoca_ICU1_2b__.RAST.CDS.2149 or Klebsiella_oxytoca_ICU1_2b__.RAST.CDS.2209 or Klebsiella_oxytoca_ICU1_2b__.RAST.CDS.3238 or Klebsiella_oxytoca_ICU1_2b__.RAST.CDS.1836 or Klebsiella_oxytoca_ICU1_2b__.RAST.CDS.867 or Klebsiella_oxytoca_ICU1_2b__.RAST.CDS.1718 or Klebsiella_oxytoca_ICU1_2b__.RAST.CDS.788 or Klebsiella_oxytoca_ICU1_2b__.RAST.CDS.1718. MetaNetX MNXR29604.